MapMan bin: Protein biosynthesis > ribosome biogenesis > small ribosomal subunit (SSU) > SSU proteome > component RPS27
Species: Anthoceros agrestis
Database: MapMan bin assignment (PLAZA 5.0)
Identifier: 17.1.3.1.28
Parent bin: Protein biosynthesis > ribosome biogenesis > small ribosomal subunit (SSU) > SSU proteome

Genes assigned to this bin (2):
- AagrBONN_evm.TU.Sc2ySwM_368.1995
- AagrBONN_evm.TU.Sc2ySwM_368.1998
